FAD biosynthesis in Methylophaga frappieri

Class: Cofactor biosynthesis. Proteins placed by automatic annotation (unreviewed entries).

Sub-pathway: FAD from FMN
Step 1 of 1: FAD synthase (EC 2.7.7.2); riboflavin kinase (EC 2.7.1.26). Genes: Q7C_675 (I1YG03)
  FMN + ATP + H(+) = FAD + diphosphate [RHEA:17237]
  riboflavin + ATP = FMN + ADP + H(+) [RHEA:14357]
